Two-component system - Actinoalloteichus hoggarensis
KEGG pathway ahg02020
Organism: Actinoalloteichus hoggarensis (Prokaryotes > Bacteria > Actinomycetota > Actinoalloteichus)
Derived from the reference map by orthology, which does not show that the pathway is active here.
Class: Environmental Information Processing > Signal transduction

[Interactions and regulation (reference wiring, genes placed by orthology)]
- Orthophosphate is linked to senX3 (relation type not given).
- senX3 activates regX1 by phosphorylation.
- regX1 induces expression of phoB1/phoB2, pstS3 and senX3.
- Potassium cation activates kdpD.
- kdpD activates kdpE by phosphorylation.
- kdpE induces expression of kdpA, kdpB and kdpC.
- desK1/desK4 activates liaR1/nreC5 by phosphorylation.
- mprB activates mprA1 by phosphorylation.
- mprA1 induces expression of mucD.
- CO is linked to devS2/devS1 (relation type not given).
- devS2/devS1 activates devR2/devR1 by phosphorylation.
- Nitric oxide is linked to devS2/devS1 (relation type not given).
- mtrB2/mtrB1 activates mtrA by phosphorylation.
- mtrA induces expression of dnaA.
- tcrY2 activates czcR by phosphorylation.
- czcR induces expression of AHOG_17405 [vanY].

[Genes]
- phoB1 (AHOG_13550): Alkaline phosphatase 3 precursor [K01077; EC 3.1.3.1]
- phoB2 (AHOG_13555): Alkaline phosphatase 3 precursor [K01077; EC 3.1.3.1]
- senX3 (AHOG_02185): Signal-transduction histidine kinase senX3 [K07768; EC 2.7.13.3]
- regX1 (AHOG_02190): Sensory transduction protein regX3 [K07776]
- pstS3 (AHOG_26880): Phosphate-binding protein PstS 3 precursor [K02040]
- htrA (AHOG_04445): Serine protease Do-like HtrA [K04771; EC 3.4.21.107]
- fliA (AHOG_08385): RNA polymerase sigma factor FliA [K02405]
- kdpD (AHOG_23470): Sensor protein KdpD [K07646; EC 2.7.13.3]
- kdpE (AHOG_23465): KDP operon transcriptional regulatory protein KdpE [K07667]
- kdpA (AHOG_23485): Potassium-transporting ATPase A chain [K01546]
- kdpB (AHOG_23480): Potassium-transporting ATPase B chain [K01547; EC 7.2.2.6]
- kdpC (AHOG_23475): Potassium-transporting ATPase C chain [K01548]
- AHOG_05265: Tripartite tricarboxylate transporter TctA family protein [K07793]
- AHOG_05270: Tripartite tricarboxylate transporter TctB family protein [K07794]
- AHOG_05275: Tripartite tricarboxylate transporter family receptor [K07795]
- ctaA (AHOG_11775): Heme A synthase [K02259; EC 1.17.99.9]
- mprB (AHOG_03070): Signal transduction histidine-protein kinase/phosphatase MprB [K07653; EC 2.7.13.3]
- mprA1 (AHOG_03065): Response regulator MprA [K07669]
- mucD (AHOG_03080): putative periplasmic serine endoprotease DegP-like precursor [K08372; EC 3.4.21.-]
- mtrB2 (AHOG_24455): Sensor histidine kinase MtrB [K07654; EC 2.7.13.3]
- mtrB1 (AHOG_17450): Sensor histidine kinase MtrB [K07654; EC 2.7.13.3]
- mtrA (AHOG_24460): DNA-binding response regulator MtrA [K07670]
- dnaA (AHOG_00005): Chromosomal replication initiator protein DnaA [K02313]
- tcrY2 (AHOG_17395): putative sensor histidine kinase TcrY [K18351; EC 2.7.13.3]
- czcR (AHOG_17400): Transcriptional activator protein CzcR [K18352]
- AHOG_17405: D-alanyl-D-alanine carboxypeptidase [K07260; EC 3.4.17.14]
- mcl1 (AHOG_04465): Malyl-CoA lyase [K01644; EC 4.1.3.34]
- AHOG_26240: NAD-dependent malic enzyme [K00027; EC 1.1.1.38]
- AHOG_24300: NAD-dependent malic enzyme [K00027; EC 1.1.1.38]
- desK1 (AHOG_02800): Sensor histidine kinase DesK [K07778; EC 2.7.13.3]
- desK4 (AHOG_05065): Sensor histidine kinase DesK [K07778; EC 2.7.13.3]
- liaR1 (AHOG_02805): Transcriptional regulatory protein LiaR [K07693]
- nreC5 (AHOG_05070): Oxygen regulatory protein NreC [K07693]
- devS2 (AHOG_09840): Redox sensor histidine kinase response regulator DevS [K07682; EC 2.7.13.3]
- devS1 (AHOG_00550): Redox sensor histidine kinase response regulator DevS [K07682; EC 2.7.13.3]
- devR2 (AHOG_09835): Transcriptional regulatory protein DevR (DosR) [K07695]
- devR1 (AHOG_00555): Transcriptional regulatory protein DevR (DosR) [K07695]
- AHOG_01345: Putative conjugal transfer protein [K02283; EC 7.4.2.8]
- AHOG_19900: Putative conjugal transfer protein [K02283; EC 7.4.2.8]
- AHOG_01350: Bacterial type II secretion system protein F domain protein [K12510]
- AHOG_19905: hypothetical protein [K12510]
- AHOG_19910: Bacterial type II secretion system protein F domain protein [K12511]
- glnB (AHOG_23380): Nitrogen regulatory protein P-II [K04751]
- glnA1 (AHOG_23045): Glutamine synthetase 1 [K01915; EC 6.3.1.2]
- glnA2 (AHOG_23090): putative glutamine synthetase 2 [K01915; EC 6.3.1.2]
- fadA1 (AHOG_03670): 3-ketoacyl-CoA thiolase [K00626; EC 2.3.1.9]
- AHOG_06920: putative acetyl-CoA acetyltransferase [K00626; EC 2.3.1.9]
- crp2 (AHOG_19190): cAMP receptor protein [K10914]
- crp1 (AHOG_01230): cAMP receptor protein [K10914]
- xynZ2 (AHOG_18440): Endo-1,4-beta-xylanase Z precursor [K08738]
- gdhB2 (AHOG_13035): Quinoprotein glucose dehydrogenase B precursor [K08738]
- cydA1 (AHOG_00535): Cytochrome bd-I ubiquinol oxidase subunit 1 [K00425; EC 7.1.1.7]
- cydA2 (AHOG_21200): Cytochrome bd ubiquinol oxidase subunit 1 [K00425; EC 7.1.1.7]
- cydB1 (AHOG_00540): Cytochrome bd-I ubiquinol oxidase subunit 2 [K00426; EC 7.1.1.7]
- cydB2 (AHOG_21205): Cytochrome bd-I ubiquinol oxidase subunit 2 [K00426; EC 7.1.1.7]
- wbpI (AHOG_02040): UDP-2,3-diacetamido-2,3-dideoxy-D-glucuronate 2-epimerase [K01791; EC 5.1.3.14]
- celA1 (AHOG_26545): Endoglucanase 1 precursor [K01179; EC 3.2.1.4]
- cel1 (AHOG_07020): Cellulase 1 precursor [K01179; EC 3.2.1.4]
- celB (AHOG_11460): Endoglucanase E-2 precursor [K01179; EC 3.2.1.4]
- cbhA (AHOG_06330): Exoglucanase A precursor [K19668; EC 3.2.1.91]
